Pathway: Ribosome - Kwoniella newhampshirensis
KEGG pathway kne03010
Organism: Kwoniella newhampshirensis (Eukaryotes > Fungi > Basidiomycetes > Tremellomycetes)
Genes are placed on KEGG's reference pathway by orthology. The organism may not use every step.
Class: Genetic Information Processing > Translation

## Genes
- IAR55_004532 (92181790): large subunit ribosomal protein L1 [K02863]
- IAR55_000176 (92177436): large subunit ribosomal protein L10 [K02864]
- IAR55_003573 (92180831): large subunit ribosomal protein L10Ae [K02865]
- IAR55_000421 (92177681): large subunit ribosomal protein L10e [K02866]
- IAR55_003761 (92181019): large subunit ribosomal protein L11 [K02867]
- IAR55_005551 (92182809): large subunit ribosomal protein L11e [K02868]
- IAR55_002040 (92179299): large subunit ribosomal protein L12e [K02870]
- IAR55_001322 (92178581): large subunit ribosomal protein L13Ae [K02872]
- IAR55_001303 (92178562): large subunit ribosomal protein L13e [K02873]
- IAR55_005369 (92182627): large subunit ribosomal protein L14e [K02875]
- IAR55_003822 (92181080): large subunit ribosomal protein L15 [K02876]
- IAR55_002039 (92179298): large subunit ribosomal protein L15e [K02877]
- IAR55_002978 (92180236): large subunit ribosomal protein L17 [K02879]
- IAR55_005359 (92182617): large subunit ribosomal protein L18Ae [K02882]
- IAR55_002851 (92180109): large subunit ribosomal protein L18e [K02883]
- IAR55_004021 (92181279): large subunit ribosomal protein L19e [K02885]
- IAR55_004943 (92182201): large subunit ribosomal protein L2 [K02886]
- IAR55_004907 (92182165): large subunit ribosomal protein L21e [K02889]
- IAR55_003654 (92180912): large subunit ribosomal protein L22 [K02890]
- IAR55_002617 (92179875): large subunit ribosomal protein L22e [K02891]
- IAR55_005330 (92182588): large subunit ribosomal protein L23 [K02892]
- IAR55_000763 (92178023): large subunit ribosomal protein L23Ae [K02893]
- IAR55_006021 (92183279): large subunit ribosomal protein L23e [K02894]
- IAR55_006010 (92183268): large subunit ribosomal protein L24 [K02895]
- IAR55_004504 (92181762): large subunit ribosomal protein L24e [K02896]
- IAR55_004984 (92182242): large subunit ribosomal protein L24e [K02896]
- IAR55_000124 (92177384): large subunit ribosomal protein L26e [K02898]
- IAR55_004486 (92181744): large subunit ribosomal protein L27 [K02899]
- IAR55_000418 (92177678): large subunit ribosomal protein L27Ae [K02900]
- IAR55_004370 (92181628): large subunit ribosomal protein L27e [K02901]
- IAR55_003574 (92180832): large subunit ribosomal protein L28 [K02902]
- IAR55_000081 (92177341): large subunit ribosomal protein L28e [K02903]
- IAR55_004899 (92182157): large subunit ribosomal protein L3 [K02906]
- IAR55_001602 (92178861): large subunit ribosomal protein L30e [K02908]
- IAR55_004249 (92181507): large subunit ribosomal protein L31e [K02910]
- IAR55_002343 (92179602): large subunit ribosomal protein L32 [K02911]
- IAR55_001324 (92178583): large subunit ribosomal protein L32e [K02912]
- IAR55_001422 (92178681): large subunit ribosomal protein L34 [K02914]
- IAR55_004254 (92181512): large subunit ribosomal protein L34e [K02915]
- IAR55_006607 (92183865): large subunit ribosomal protein L35 [K02916]
- IAR55_006842 (92184100): large subunit ribosomal protein L35Ae [K02917]
- IAR55_004361 (92181619): large subunit ribosomal protein L35e [K02918]
- IAR55_006044 (92183302): large subunit ribosomal protein L36 [K02919]
- IAR55_003378 (92180636): large subunit ribosomal protein L36e [K02920]
- IAR55_000181 (92177441): large subunit ribosomal protein L37Ae [K02921]
- IAR55_000803 (92178062): large subunit ribosomal protein L37e [K02922]
- IAR55_002150 (92179409): large subunit ribosomal protein L38e [K02923]
- IAR55_005812 (92183070): large subunit ribosomal protein L39e [K02924]
- IAR55_006121 (92183379): large subunit ribosomal protein L3e [K02925]
- IAR55_001721 (92178980): ubiquitin-large subunit ribosomal protein L40e [K02927]
- IAR55_005514 (92182772): large subunit ribosomal protein L44e [K02929]
- IAR55_005399 (92182657): large subunit ribosomal protein L4e [K02930]
- IAR55_002367 (92179626): large subunit ribosomal protein L5 [K02931]
- IAR55_005003 (92182261): mitochondrial 54S ribosomal protein uL6m [K02933]
- IAR55_003485 (92180743): large subunit ribosomal protein L6e [K02934]
- IAR55_006757 (92184015): large subunit ribosomal protein L7/L12 [K02935]
- IAR55_002151 (92179410): large subunit ribosomal protein L7Ae [K02936]
- IAR55_004384 (92181642): large subunit ribosomal protein L7e [K02937]
- IAR55_006466 (92183724): large subunit ribosomal protein L8e [K02938]
- IAR55_003165 (92180423): large subunit ribosomal protein L9e [K02940]
- IAR55_003218 (92180476): large subunit ribosomal protein LP0 [K02941]
- IAR55_004385 (92181643): large subunit ribosomal protein LP1 [K02942]
- IAR55_006876 (92184134): large subunit ribosomal protein LP2 [K02943]
- IAR55_006863 (92184121): small subunit ribosomal protein S10e [K02947]
- IAR55_003942 (92181200): small subunit ribosomal protein S11 [K02948]
- IAR55_004404 (92181662): small subunit ribosomal protein S11e [K02949]
- IAR55_005689 (92182947): small subunit ribosomal protein S12 [K02950]
- IAR55_006483 (92183741): small subunit ribosomal protein S12e [K02951]
- IAR55_001799 (92179058): small subunit ribosomal protein S13 [K02952]
- IAR55_002786 (92180044): small subunit ribosomal protein S13e [K02953]
- IAR55_000349 (92177609): small subunit ribosomal protein S14 [K02954]
- IAR55_006764 (92184022): small subunit ribosomal protein S14e [K02955]
- IAR55_004461 (92181719): small subunit ribosomal protein S15 [K02956]
- IAR55_006053 (92183311): small subunit ribosomal protein S15Ae [K02957]
- IAR55_007112 (92184370): small subunit ribosomal protein S15e [K02958]
- IAR55_006219 (92183477): small subunit ribosomal protein S16 [K02959]
- IAR55_000331 (92177591): small subunit ribosomal protein S16e [K02960]
- IAR55_000933 (92178192): small subunit ribosomal protein S17 [K02961]
- IAR55_002795 (92180053): small subunit ribosomal protein S17e [K02962]
- IAR55_001914 (92179173): small subunit ribosomal protein S18 [K02963]
- IAR55_005513 (92182771): small subunit ribosomal protein S18e [K02964]
- IAR55_000798 (92178057): small subunit ribosomal protein S19e [K02966]
- IAR55_003053 (92180311): small subunit ribosomal protein S2 [K02967]
- IAR55_002303 (92179562): small subunit ribosomal protein S20e [K02969]
- IAR55_004137 (92181395): small subunit ribosomal protein S23e [K02973]
- IAR55_003084 (92180342): small subunit ribosomal protein S24e [K02974]
- IAR55_005207 (92182465): small subunit ribosomal protein S26e [K02976]
- IAR55_002827 (92180085): ubiquitin-small subunit ribosomal protein S27Ae [K02977]
- IAR55_005029 (92182287): small subunit ribosomal protein S27e [K02978]
- IAR55_002691 (92179949): small subunit ribosomal protein S28e [K02979]
- IAR55_005671 (92182929): small subunit ribosomal protein S2e [K02981]
- IAR55_004257 (92181515): small subunit ribosomal protein S30e [K02983]
- IAR55_000140 (92177400): small subunit ribosomal protein S3Ae [K02984]
- IAR55_001481 (92178740): small subunit ribosomal protein S3e [K02985]
- IAR55_000156 (92177416): small subunit ribosomal protein S4 [K02986]
- IAR55_004496 (92181754): small subunit ribosomal protein S4e [K02987]
- IAR55_006874 (92184132): small subunit ribosomal protein S5 [K02988]
- IAR55_006013 (92183271): small subunit ribosomal protein S5e [K02989]
- IAR55_003561 (92180819): small subunit ribosomal protein S6 [K02990]
- IAR55_002785 (92180043): small subunit ribosomal protein S6e [K02991]
- IAR55_002331 (92179590): small subunit ribosomal protein S7 [K02992]
- IAR55_004024 (92181282): small subunit ribosomal protein S7e [K02993]
- IAR55_002115 (92179374): small subunit ribosomal protein S8 [K02994]
- IAR55_004116 (92181374): small subunit ribosomal protein S8e [K02995]
- IAR55_003413 (92180671): small subunit ribosomal protein S9 [K02996]
- IAR55_004908 (92182166): small subunit ribosomal protein S9e [K02997]
- IAR55_003764 (92181022): small subunit ribosomal protein SAe [K02998]
- IAR55_002069 (92179328): guanine nucleotide-binding protein subunit beta-2-like 1 protein [K14753]
- IAR55_000042 (92177302): peptidyl-tRNA hydrolase ICT1 (large subunit ribosomal protein L58) [K15033; EC 3.1.1.29]
- IAR55_002779 (92180037): small subunit ribosomal protein S23 [K17402]
- IAR55_006599 (92183857): small subunit ribosomal protein S29 [K17408]
- IAR55_005067 (92182325): small subunit ribosomal protein S33 [K17411]
- IAR55_004523 (92181781): small subunit ribosomal protein S35 [K17413]
- IAR55_000633 (92177893): large subunit ribosomal protein L41 [K17422]
- IAR55_003980 (92181238): large subunit ribosomal protein L43 [K17424]
- IAR55_000922 (92178181): large subunit ribosomal protein L46 [K17427]
- IAR55_003925 (92181183): large subunit ribosomal protein L47 [K17428]
- IAR55_000846 (92178105): large subunit ribosomal protein L49 [K17430]
- IAR55_005291 (92182549): large subunit ribosomal protein L54 [K17435]
- IAR55_006768 (92184026): large subunit ribosomal protein L25 [K17438]
- IAR55_004129 (92181387): large subunit ribosomal protein L35 [K17439]
- IAR55_003029 (92180287): large subunit ribosomal protein MRP49 [K17440]
- IAR55_003657 (92180915): large subunit ribosomal protein MRP49 [K17440]
